Pentose phosphate pathway in Yersinia canariae

Class: Carbohydrate degradation. Proteins placed by automatic annotation (unreviewed entries).

Sub-pathway: D-ribose 5-phosphate from D-ribulose 5-phosphate (non-oxidative stage)
Step 1 of 1: ribose-5-phosphate isomerase (EC 5.3.1.6). Genes: rpiA (F0T03_17610, A0A857F2Q7)
  aldehydo-D-ribose 5-phosphate = D-ribulose 5-phosphate [RHEA:14657]

Sub-pathway: D-glyceraldehyde 3-phosphate and beta-D-fructose 6-phosphate from D-ribose 5-phosphate and D-xylulose 5-phosphate (non-oxidative stage)
Step 2 of 3: transaldolase (EC 2.2.1.2). Genes: tal (F0T03_03615, A0A857EVL6)
  D-sedoheptulose 7-phosphate + D-glyceraldehyde 3-phosphate = D-erythrose 4-phosphate + beta-D-fructose 6-phosphate [RHEA:17053]

Sub-pathway: D-ribulose 5-phosphate from D-glucose 6-phosphate (oxidative stage)
Step 1 of 3: glucose-6-phosphate dehydrogenase (NADP(+)) (EC 1.1.1.49); glucose-6-phosphate dehydrogenase [NAD(P)(+)] (EC 1.1.1.363). Genes: zwf (F0T03_11720, A0A857EZS8)
  D-glucose 6-phosphate + NADP(+) = 6-phospho-D-glucono-1,5-lactone + NADPH + H(+) [RHEA:15841]
Step 2 of 3: 6-phosphogluconolactonase (EC 3.1.1.31). Genes: pgl (F0T03_15135, A0A857F1W6)
  6-phospho-D-glucono-1,5-lactone + H2O = 6-phospho-D-gluconate + H(+) [RHEA:12556]
Step 3 of 3: phosphogluconate dehydrogenase (NADP(+)-dependent, decarboxylating) (EC 1.1.1.44). Genes: gndA (F0T03_14205, A0A857F1G6)
  6-phospho-D-gluconate + NADP(+) = D-ribulose 5-phosphate + CO2 + NADPH [RHEA:10116]
